Organism: Fuscibacter oryzae. Proteins placed by automatic annotation (unreviewed entries).

Sub-pathway: succinyl-CoA from propanoyl-CoA
Step 1 of 3: propionyl-CoA carboxylase (EC 6.4.1.3). Genes: JI744_00225 (A0A8J7MMK2)
  propanoyl-CoA + hydrogencarbonate + ATP = (S)-methylmalonyl-CoA + ADP + phosphate + H(+) [RHEA:23720]

Pathway: propanoyl-CoA degradation (metabolic intermediate metabolism) in Fuscibacter oryzae.
